L-cysteine biosynthesis in Bordetella genomosp. 9

Class: Amino-acid biosynthesis. Proteins placed by automatic annotation (unreviewed entries).

Sub-pathway: L-cysteine from L-serine
Step 2 of 2: cysteine synthase (EC 2.5.1.47). Genes: CAL13_06945 (A0A1W6YYL4), CAL26_18580 (A0A261R5K8)
  O-acetyl-L-serine + hydrogen sulfide = L-cysteine + acetate [RHEA:14829]
